Succinyl-CoA degradation in Mus spicilegus

Class: Ketone metabolism. Proteins placed by automatic annotation (unreviewed entries).

Sub-pathway: acetoacetyl-CoA from succinyl-CoA
Step 1 of 1: 3-oxoacid CoA-transferase (EC 2.8.3.5). Genes: ENSMSIG00000025075.1 (A0A8C6I0B5)
  a 3-oxo acid + succinyl-CoA = a 3-oxoacyl-CoA + succinate [RHEA:24564]
Step 1 of 1: 3-oxoacid CoA-transferase (EC 2.8.3.5). Genes: ENSMSIG00000025075.1 (A0A8C6I0G9)
  a 3-oxo acid + succinyl-CoA = a 3-oxoacyl-CoA + succinate [RHEA:24564]
  acetoacetate + succinyl-CoA = acetoacetyl-CoA + succinate [RHEA:25480]
